Exopolysaccharide biosynthesis - Candidatus Reidiella endopervernicosa
KEGG pathway rev00543
Organism: Candidatus Reidiella endopervernicosa (Prokaryotes > Bacteria > other Gammaproteobacteria > Reidiella)
Projected from a reference pathway through KEGG orthologs, so not all of it need apply to this organism.
Class: Metabolism > Glycan biosynthesis and metabolism

Extracellular polysaccharides or exopolysaccharides (EPS) are diverse macromolecules synthesized by microorganisms and secreted into the surrounding environment. Major parts of biofilms for bacterial communities are formed by exopolysaccharides, such as colonic acid, alginate, Psl polysaccharide, poly-N-acetyl-glucosamine and vibrio polysaccharide. Other examples of EPSs include amylovoran and stewartan in plant-pathogenic bacteria, as well as industrially used xanthan.

Genes:
HUE57_04200: undecaprenyl-phosphate alpha-N-acetylglucosaminyl 1-phosphate transferase [K02851; EC 2.7.8.33, 2.7.8.35]
HUE57_12995: glycosyltransferase [K19290; EC 2.4.1.33]
HUE57_13030: HlyD family efflux transporter periplasmic adaptor subunit [K19291; EC 2.4.1.33]
cysE (HUE57_13865): serine O-acetyltransferase [K00640; EC 2.3.1.30]
